Path2Models BMID000000142417: Tryptophan metabolism
Organism: Eremothecium cymbalariae (strain CBS 270.75 / DBVPG 7215 / KCTC 17166 / NRRL Y-17582)
21 reactions and 11 genes.
The model assigns no subsystems; reactions are grouped by the KEGG pathway of their KEGG reaction, so a group may be only a fragment of its pathway. Arrows are two-way because the pipeline did not curate directions.

1. Acetyl-CoA:acetyl-CoA C-acetyltransferase (MNXR341_i), EC 2.3.1.16, 2.3.1.9
   CoA + acetoacetyl-CoA(4-) <-> 2 acetyl-CoA(4-)  (intracellular)
   Genes: ERG10 [Ecym_6042]

2. R02670 (MNXR46091_i), EC 1.11.1.21, 1.11.1.6
   2 H(+) + 2 hydrogen peroxide + 2 superoxide + Cinnavalininate <-> 2 3-hydroxyanthranilate + 4 dioxygen  (intracellular)
   Genes: CTA1 [Ecym_2547]

3. 3-Hydroxyanthranilate:oxygen 3,4-oxidoreductase (decyclizing) (MNXR153_i), EC 1.13.11.6
   H(+) + cis,cis-2-amino-3-(3-oxoprop-1-enyl)but-2-enedioate <-> 3-hydroxyanthranilate + dioxygen  (intracellular)
   Genes: BNA1 [Ecym_7384]

4. 3-Hydroxy-L-kynurenine hydrolase (MNXR2978_i), EC 3.7.1.3
   H2O + 3-hydroxy-L-kynurenine zwitterion <-> H(+) + L-alanine zwitterion + 3-hydroxyanthranilate  (intracellular)
   Genes: BNA5 [Ecym_4151]

5. Formylkynurenine hydrolase (MNXR3226_i), EC 3.7.1.3
   H(+) + N-formylanthranilate + L-alanine zwitterion <-> N-formyl-L-kynurenine zwitterion + H2O  (intracellular)
   Genes: BNA5 [Ecym_4151]

6. L-tryptophan:oxygen 2,3-oxidoreductase (decyclizing) (MNXR5138_i), EC 1.13.11.11, 1.13.11.52
   dioxygen + L-tryptophan zwitterion <-> N-formyl-L-kynurenine zwitterion  (intracellular)
   Genes: BNA2 [Ecym_4655]

7. L-Kynurenine hydrolase (MNXR3184_i), EC 3.7.1.3
   H2O + L-kynurenine zwitterion <-> H(+) + anthranilate + L-alanine zwitterion  (intracellular)
   Genes: BNA5 [Ecym_4151]

8. RXN-10139.c (MNXR20867_i), EC 2.6.1.-, 2.6.1.99
   pyruvate + L-tryptophan zwitterion <-> 3-(indol-3-yl)pyruvate + L-alanine zwitterion  (intracellular)
   Genes: ARO8 [Ecym_7228]

9. L-Tryptophan:2-oxoglutarate aminotransferase (MNXR32513_i), EC 2.6.1.27
   2-oxoglutarate + L-tryptophan zwitterion <-> 3-(indol-3-yl)pyruvate + L-glutamate  (intracellular)
   Genes: ARO8 [Ecym_7228]

10. 5-Hydroxy-L-tryptophan:2-oxoglutarate aminotransferase (MNXR40902_i), EC 2.6.1.27
   2-oxoglutarate + 5-hydroxy-L-tryptophan zwitterion <-> L-glutamate + 5-Hydroxyindolepyruvate  (intracellular)
   Genes: ARO8 [Ecym_7228]

11. 3-Hydroxy-L-kynurenine:2-oxoglutarate aminotransferase (MNXR30479_i), EC 2.6.1.7
   2-oxoglutarate + 3-hydroxy-L-kynurenine zwitterion <-> 4-(2-amino-3-hydroxyphenyl)-2,4-dioxobutanoate + L-glutamate  (intracellular)
   Genes: Ecym_6292 or Ecym_6319

12. L-Kynurenine:2-oxoglutarate aminotransferase (MNXR31773_i), EC 2.6.1.7
   2-oxoglutarate + L-kynurenine zwitterion <-> 4-(2-aminophenyl)-2,4-dioxobutanoate + L-glutamate  (intracellular)
   Genes: Ecym_6292 or Ecym_6319

13. L-Tryptophan:oxygen oxidoreductase (deaminating) (MNXR6120_i), EC 1.4.3.2
   H2O + dioxygen + L-tryptophan zwitterion <-> NH4(+) + hydrogen peroxide + 3-(indol-3-yl)pyruvate  (intracellular)
   Genes: ARO8 [Ecym_7228]

14. melatonin:oxygen 2,3-dioxygenase (indole-decyclizing) (MNXR3477_i), EC 1.13.11.42, 1.13.11.52
   melatonin + dioxygen <-> N1-acetyl-N2-formyl-5-methoxykynuramine  (intracellular)
   Genes: BNA2 [Ecym_4655]

15. 5-hydroxytryptamine:oxygen 2,3-dioxygenase (indole-decyclizing) (MNXR32429_i), EC 1.13.11.42, 1.13.11.52
   Formyl-5-hydroxykynurenamine <-> serotonin + dioxygen  (intracellular)
   Genes: BNA2 [Ecym_4655]

16. 5-hydroxy-L-tryptophan:oxygen 2,3-dioxygenase (indole-decyclizing) (MNXR277_i), EC 1.13.11.42, 1.13.11.52
   dioxygen + 5-hydroxy-L-tryptophan zwitterion <-> 5-hydroxy-N-formylkynurenine  (intracellular)
   Genes: BNA2 [Ecym_4655]

17. L-Kynurenine,NADPH:oxygen oxidoreductase (3-hydroxylating) (MNXR3185_i), EC 1.14.13.9
   H2O + NADP(+) + 3-hydroxy-L-kynurenine zwitterion <-> H(+) + L-kynurenine zwitterion + dioxygen + NADPH  (intracellular)
   Genes: BNA4 [Ecym_7125]

18. 5-hydroxyindoleacetaldehyde:oxygen oxidoreductase (MNXR274_i), EC 1.2.3.1
   H(+) + (5-hydroxyindol-3-yl)acetate + hydrogen peroxide <-> (5-hydroxyindol-3-yl)acetaldehyde + H2O + dioxygen  (intracellular)
   Genes: ALD4 [Ecym_5004]

19. 5-Hydroxyindoleacetaldehyde:NAD+ oxidoreductase (MNXR275_i), EC 1.2.1.3
   2 H(+) + NADH(2-) + (5-hydroxyindol-3-yl)acetate <-> (5-hydroxyindol-3-yl)acetaldehyde + H2O + NAD(+)  (intracellular)
   Genes: ALD4 [Ecym_5004]

20. 2-oxoadipate dehydrogenase complex (MNXR103_i), EC 1.2.1.52, 1.2.4.2, 1.8.1.4, 2.3.1.61
   CoA + 2-oxoadipate(2-) + NAD(+) <-> NADH(2-) + CO(2) + glutaryl-CoA(5-)  (intracellular)
   Genes: KGD1 [Ecym_5401]

21. Indole-3-acetaldehyde:NAD+ oxidoreductase (MNXR654_i), EC 1.2.1.3
   H2O + indole-3-acetaldehyde + NAD(+) <-> 2 H(+) + NADH(2-) + indole-3-acetate  (intracellular)
   Genes: ALD4 [Ecym_5004]